Formaldehyde assimilation via RuMP pathway in Catenisphaera adipataccumulans

Class: One-carbon metabolism. Proteins placed by automatic annotation (unreviewed entries).

Sub-pathway: D-fructose 6-phosphate from D-ribulose 5-phosphate and formaldehyde
Step 1 of 2: 3-hexulose-6-phosphate synthase (EC 4.1.2.43). Genes: HNQ47_000386 (A0A7W8CVK3), HNQ47_000761 (A0A7W8CW75)
  D-ribulose 5-phosphate + formaldehyde = D-arabino-hex-3-ulose 6-phosphate [RHEA:25201]
